Cell cycle organisation > mitosis and meiosis > meiotic recombination > meiotic crossover > FANCM-MHF DNA remodeling complex
Erigeron canadensis, MapMan bin assignment (PLAZA 5.0)

Identifier: 13.3.5.5.4
Parent bin: Cell cycle organisation > mitosis and meiosis > meiotic recombination > meiotic crossover
Child terms with annotated genes: Cell cycle organisation > mitosis and meiosis > meiotic recombination > meiotic crossover > FANCM-MHF DNA remodeling complex > DNA translocase component FANCM (1); Cell cycle organisation > mitosis and meiosis > meiotic recombination > meiotic crossover > FANCM-MHF DNA remodeling complex > component MHF1 (3); Cell cycle organisation > mitosis and meiosis > meiotic recombination > meiotic crossover > FANCM-MHF DNA remodeling complex > component MHF2 (2)

Cell cycle organisation > mitosis and meiosis > meiotic recombination > meiotic crossover > FANCM-MHF DNA remodeling complex > DNA translocase component FANCM (1):
- ECA233G3640

Cell cycle organisation > mitosis and meiosis > meiotic recombination > meiotic crossover > FANCM-MHF DNA remodeling complex > component MHF1 (3):
ECA246G4512 ECA246G0638 ECA233G3375

Cell cycle organisation > mitosis and meiosis > meiotic recombination > meiotic crossover > FANCM-MHF DNA remodeling complex > component MHF2 (2):
ECA233G5563, ECA246G4123
